Tricarboxylic acid cycle in Kushneria konosiri

Class: Carbohydrate metabolism. Proteins placed by automatic annotation (unreviewed entries).

Sub-pathway: succinate from succinyl-CoA (ligase route)
Step 1 of 1: succinate--CoA ligase (ADP-forming) (EC 6.2.1.5); succinate--CoA ligase (GDP-forming) (EC 6.2.1.4). Genes: sucD (B9G99_12895, A0A2Z2H8A7), sucC (B9G99_12890, A0A2Z2H8H0)
  succinate + ATP + CoA = succinyl-CoA + ADP + phosphate [RHEA:17661]
  GTP + succinate + CoA = succinyl-CoA + GDP + phosphate [RHEA:22120]

Sub-pathway: fumarate from succinate (eukaryal route)
Step 1 of 1: succinate dehydrogenase (EC 1.3.5.1). Genes: B9G99_12865 (A0A2Z2HDX1)
  a quinone + succinate = fumarate + a quinol [RHEA:40523]

Sub-pathway: (S)-malate from fumarate
Step 1 of 1: fumarate hydratase (EC 4.2.1.2). Genes: aspA (B9G99_15625, A0A2Z2HB26)
  (S)-malate = fumarate + H2O [RHEA:12460]

Sub-pathway: oxaloacetate from (S)-malate (quinone route)
Step 1 of 1: malate dehydrogenase (quinone) (EC 1.1.5.4). Genes: mqo (B9G99_01635, A0A2Z2H3K6), B9G99_01455 (A0A2Z2H8V2)
  (S)-malate + a quinone = a quinol + oxaloacetate [RHEA:46012]

Sub-pathway: isocitrate from oxaloacetate
Step 1 of 2: citrate synthase (unknown stereospecificity) (EC 2.3.3.16); citrate (Si)-synthase (EC 2.3.3.1). Genes: B9G99_12850 (A0A2Z2HEG3)
  oxaloacetate + acetyl-CoA + H2O = citrate + CoA + H(+) [RHEA:16845]
Step 2 of 2: aconitate hydratase (EC 4.2.1.3). Genes: B9G99_02780 (A0A2Z2H3W8)
  citrate = D-threo-isocitrate [RHEA:10336]

Not placed at a step:
Other members. Genes: B9G99_12860 (A0A2Z2H863)
